5-phospho-alpha-D-ribose 1-diphosphate biosynthesis in Cytobacillus kochii

Class: Metabolic intermediate biosynthesis. Proteins placed by automatic annotation (unreviewed entries).

Sub-pathway: 5-phospho-alpha-D-ribose 1-diphosphate from D-ribose 5-phosphate (route I)
Step 1 of 1: ribose-phosphate diphosphokinase (EC 2.7.6.1). Genes: prs (CKF48_10550, A0A248THP6)
  D-ribose 5-phosphate + ATP = 5-phospho-alpha-D-ribose 1-diphosphate + AMP + H(+) [RHEA:15609]

Not placed at a step:
Member: phosphopentomutase (EC 5.4.2.7). Genes: deoB (CKF48_18565, A0A248TLM7)
  alpha-D-ribose 1-phosphate = D-ribose 5-phosphate [RHEA:18793]
  2-deoxy-alpha-D-ribose 1-phosphate = 2-deoxy-D-ribose 5-phosphate [RHEA:27658]
